# Amino sugar and nucleotide sugar metabolism - Gallus gallus (chicken)
KEGG pathway gga00520
Organism: Gallus gallus (chicken) (Eukaryotes > Animals > Birds > Galliformes)
Genes are placed on KEGG's reference pathway by orthology. The organism may not use every step.
Class: Metabolism > Carbohydrate metabolism

## UDP-GlcNAc biosynthesis, eukaryotes, Fru-6P => UDP-GlcNAc (module M00892, complete in this genome)
1) D-Fructose 6-phosphate => D-Glucosamine 6-phosphate. L-Glutamine + D-Fructose 6-phosphate <=> L-Glutamate + D-Glucosamine 6-phosphate (R00768, EC 2.6.1.16). Catalysed by glutamine---fructose-6-phosphate transaminase (isomerizing): GFPT1 (419514), GFPT2 (426962).
2) D-Glucosamine 6-phosphate => N-Acetyl-D-glucosamine 6-phosphate. Acetyl-CoA + D-Glucosamine 6-phosphate <=> CoA + N-Acetyl-D-glucosamine 6-phosphate (R02058, EC 2.3.1.4). Catalysed by glucosamine-phosphate N-acetyltransferase: GNPNAT1 (423588).
3) N-Acetyl-D-glucosamine 6-phosphate <=> N-Acetyl-alpha-D-glucosamine 1-phosphate (R08193, EC 5.4.2.3). Catalysed by phosphoacetylglucosamine mutase: PGM3 (421841).
4) N-Acetyl-alpha-D-glucosamine 1-phosphate => UDP-N-acetyl-alpha-D-glucosamine. UTP + N-Acetyl-alpha-D-glucosamine 1-phosphate <=> Diphosphate + UDP-N-acetyl-alpha-D-glucosamine (R00416, EC 2.7.7.23). Catalysed by UDP-N-acetylglucosamine/UDP-N-acetylgalactosamine diphosphorylase: UAP1L1 (417295), UAP1 (424368).

## UDP-Glc biosynthesis, Glc => UDP-Glc (module M00549, complete in this genome)
1) alpha-D-Glucose => alpha-D-Glucose 6-phosphate. ATP + alpha-D-Glucose <=> ADP + alpha-D-Glucose 6-phosphate (R01786, EC 2.7.1.1, 2.7.1.2). Catalysed by hexokinase: HK1 (373889), HK2 (374044), HKDC1 (423698), HK3 (768421); glucokinase: GCK (430370).
2) alpha-D-Glucose 6-phosphate <=> D-Glucose 1-phosphate. D-Glucose 1-phosphate <=> alpha-D-Glucose 6-phosphate (R00959, EC 5.4.2.2). Catalysed by phosphoglucomutase: PGM1 (424691); phosphoglucomutase / phosphopentomutase: PGM2 (426435).
3) D-Glucose 1-phosphate <=> UDP-glucose. UTP + D-Glucose 1-phosphate <=> Diphosphate + UDP-glucose (R00289, EC 2.7.7.9). Catalysed by UTP--glucose-1-phosphate uridylyltransferase: UGP2 (373900).

## GDP-Man biosynthesis, Man => GDP-Man (module M01015, complete in this genome)
1) D-Mannose => D-Mannose 6-phosphate. ATP + D-Mannose <=> ADP + D-Mannose 6-phosphate (R01326, EC 2.7.1.1). Catalysed by hexokinase: HK1, HK2, HKDC1, HK3.
2) D-Mannose 6-phosphate <=> D-Mannose 1-phosphate (R01818, EC 5.4.2.8). Catalysed by phosphomannomutase: PMM1 (417989), PMM2 (427679).
3) D-Mannose 1-phosphate <=> GDP-mannose. GTP + D-Mannose 1-phosphate <=> Diphosphate + GDP-mannose (R00885, EC 2.7.7.13). Catalysed by mannose-1-phosphate guanylyltransferase: GMPPB (415924), GMPPA (769292).

## UDP-Gal biosynthesis, Gal => UDP-Gal (module M00554, complete in this genome)
1) alpha-D-Galactose => alpha-D-Galactose 1-phosphate. ATP + alpha-D-Galactose <=> ADP + alpha-D-Galactose 1-phosphate (R01092, EC 2.7.1.6). Catalysed by galactokinase: GALK1 (417373).
2) alpha-D-Galactose 1-phosphate <=> UDP-alpha-D-galactose. UDP-glucose + alpha-D-Galactose 1-phosphate <=> D-Glucose 1-phosphate + UDP-alpha-D-galactose (R00955, EC 2.7.7.12). Catalysed by UDPglucose--hexose-1-phosphate uridylyltransferase: GALT (431509).

## GDP-L-Fuc biosynthesis, L-Fuc => GDP-L-Fuc (module M01001, complete in this genome)
1) L-Fucose => L-Fucose 1-phosphate. ATP + L-Fucose <=> ADP + L-Fucose 1-phosphate (R03161, EC 2.7.1.52). Catalysed by fucokinase: FUK (770049).
2) L-Fucose 1-phosphate <=> GDP-L-fucose. GTP + L-Fucose 1-phosphate <=> Diphosphate + GDP-L-fucose (R01951, EC 2.7.7.30). Catalysed by fucose-1-phosphate guanylyltransferase: FPGT (100533998).

## UDP-Xyl/L-Ara biosynthesis, UDP-Glc => UDP-Xyl => UDP-L-Ala (module M00997, partly present)
1) UDP-glucose => UDP-glucuronate. UDP-glucose + H2O + 2 NAD+ <=> UDP-glucuronate + 2 NADH + 2 H+ (R00286, EC 1.1.1.22). Catalysed by UDPglucose 6-dehydrogenase: UGDH (422792).
2) UDP-glucuronate => UDP-D-xylose. UDP-glucuronate <=> UDP-D-xylose + CO2 (R01384, EC 4.1.1.35). Catalysed by UDP-glucuronate decarboxylase: UXS1 (418728).
3) UDP-D-xylose <=> UDP-L-arabinose. Reaction R01473. No gene is listed for this step.

## Further reactions
- N-Acetyl-alpha-D-galactosamine 1-phosphate <=> UDP-N-acetyl-D-galactosamine. UTP + N-Acetyl-alpha-D-galactosamine 1-phosphate <=> Diphosphate + UDP-N-acetyl-D-galactosamine (R10183, EC 2.7.7.83). Catalysed by UDP-N-acetylglucosamine/UDP-N-acetylgalactosamine diphosphorylase: UAP1L1, UAP1.
- N-Acetyl-D-glucosamine => N-Acetyl-D-glucosamine 6-phosphate. ATP + N-Acetyl-D-glucosamine <=> ADP + N-Acetyl-D-glucosamine 6-phosphate (R01201, EC 2.7.1.59). Catalysed by N-acetylglucosamine kinase: 107051359.
- D-Fructose 6-phosphate <=> D-Mannose 6-phosphate. D-Mannose 6-phosphate <=> D-Fructose 6-phosphate (R00772, EC 5.3.1.8). Catalysed by mannose-6-phosphate isomerase: MPI (769765).
- UDP-glucose <=> UDP-alpha-D-galactose (R00291, EC 5.1.3.2). Catalysed by UDP-glucose 4-epimerase: GALE (419686).
- D-Glucosamine 6-phosphate => D-Fructose 6-phosphate. D-Glucosamine 6-phosphate + H2O <=> D-Fructose 6-phosphate + Ammonia (R00765, EC 3.5.99.6). Catalysed by glucosamine-6-phosphate deaminase: GNPDA1 (416341), GNPDA2 (422772).
- Chitin => N-Acetyl-D-glucosamine. Chitin + H2O <=> N-Acetyl-D-glucosamine + Chitin (R01206, EC 3.2.1.14). Catalysed by chitinase: CHIA (395072), CHIA-M31 (419931), CHIA2 (768786).
- N-Acetyl-D-mannosamine => N-Acetyl-D-mannosamine 6-phosphate. ATP + N-Acetyl-D-mannosamine <=> ADP + N-Acetyl-D-mannosamine 6-phosphate (R02705, EC 2.7.1.60). Catalysed by bifunctional UDP-N-acetylglucosamine 2-epimerase / N-acetylmannosamine kinase: GNE (427285).
- N-Acetyl-D-glucosamine 6-phosphate => D-Glucosamine 6-phosphate. N-Acetyl-D-glucosamine 6-phosphate + H2O <=> D-Glucosamine 6-phosphate + Acetate (R02059, EC 3.5.1.25). Catalysed by N-acetylglucosamine-6-phosphate deacetylase: AMDHD2 (416754).
- D-Glucosamine => D-Glucosamine 6-phosphate. ATP + D-Glucosamine <=> ADP + D-Glucosamine 6-phosphate (R01961, EC 2.7.1.1). Catalysed by hexokinase: HK1, HK2, HKDC1, HK3.
- Chitin => Chitobiose. Chitin + H2O <=> Chitobiose + Chitin (R02334, EC 3.2.1.14). Catalysed by chitinase: CHIA, CHIA-M31, CHIA2.
- Chitobiose => N-Acetyl-D-glucosamine. Chitobiose + H2O <=> 2 N-Acetyl-D-glucosamine (R00022, EC 3.2.1.52). Catalysed by hexosaminidase: HEXA (415320), HEXB (427204).
- alpha-D-Glucose 6-phosphate <=> beta-D-Fructose 6-phosphate (R02740, EC 5.3.1.9). Catalysed by glucose-6-phosphate isomerase: GPI (415783).
- alpha-D-Glucose 6-phosphate <=> D-Fructose 6-phosphate (R13199, EC 5.3.1.9). Catalysed by glucose-6-phosphate isomerase: GPI.
- GDP-L-fucose <=> GDP-4-dehydro-6-deoxy-D-mannose. GDP-L-fucose + NADP+ <=> GDP-4-dehydro-6-deoxy-D-mannose + NADPH + H+ (R05692, EC 1.1.1.271). Catalysed by GDP-L-fucose synthase: GFUS (420292).
- D-Fructose => D-Fructose 6-phosphate. ATP + D-Fructose <=> ADP + D-Fructose 6-phosphate (R00760, EC 2.7.1.1). Catalysed by hexokinase: HK1, HK2, HKDC1, HK3.
- N-Acetyl-D-galactosamine => N-Acetyl-alpha-D-galactosamine 1-phosphate. N-Acetyl-D-galactosamine + ATP <=> N-Acetyl-alpha-D-galactosamine 1-phosphate + ADP (R08967, EC 2.7.1.157). Catalysed by N-acetylgalactosamine kinase: GALK2 (415596).

## Other genes on the map
- NANS (427283): sialic acid synthase [K05304; EC 2.5.1.56, 2.5.1.57, 2.5.1.132]
- NANP (421467): N-acylneuraminate-9-phosphatase [K01097; EC 3.1.3.29]
- NPL (429074): N-acetylneuraminate lyase [K01639; EC 4.1.3.3]
- CMAS (418199): N-acylneuraminate cytidylyltransferase isoform X2 [K21749; EC 2.7.7.43, 2.7.7.92]
- CYB5R2 (408182): NADH-cytochrome b5 reductase 2 [K00326; EC 1.6.2.2]
- CYB5R4 (421837): cytochrome b5 reductase 4 isoform X1 [K00326; EC 1.6.2.2]
- CYB5R1 (418220): cytochrome b5 reductase 3 [K00326; EC 1.6.2.2]
- 112529965: NADH-cytochrome b5 reductase-like [K00326; EC 1.6.2.2]
- GMDS (420890): GDP-mannose 4,6 dehydratase isoform X1 [K01711; EC 4.2.1.47]

## Compounds on the reference map, across all species
UDP-glucose; D-Glucose; UDP-N-acetyl-alpha-D-glucosamine; UDP-alpha-D-galactose; D-Fructose 6-phosphate; D-Fructose; GDP-mannose; D-Glucose 1-phosphate; CMP-N-acetylneuraminate; N-Acetyl-D-glucosamine; D-Mannose; UDP-glucuronate; D-Xylose; UDP-D-xylose; D-Glucuronate; UDP-N-acetyl-D-galactosamine; D-Arabinose; L-Arabinose; alpha-D-Glucose; N-Acetylneuraminate; D-Mannose 6-phosphate; GDP-L-fucose; D-Glucosamine; D-Galacturonate; D-Glucosamine 6-phosphate; N-Acetyl-D-glucosamine 6-phosphate; GDP-glucose; alpha-D-Galactose 1-phosphate; Chitin; ADP-glucose; CDP-glucose; UDP-D-galacturonate; D-Mannose 1-phosphate; N-Acetyl-D-mannosamine; alpha-D-Glucose 6-phosphate; Pectin; Chitosan; UDP-L-arabinose; GDP-D-mannuronate; alpha-D-Galactose; Ferricytochrome b5; Ferrocytochrome b5; L-Fucose; UDP-N-acetylmuramate; N-Acetyl-D-galactosamine; UDP-N-acetyl-D-mannosamine; CDP-4-dehydro-6-deoxy-D-glucose; GDP-4-dehydro-6-deoxy-D-mannose; UDP-apiose; Chitobiose; CDP-abequose; UDP-L-rhamnose; GDP-L-galactose; 1,4-beta-D-Xylan; Arabinan; N-Acetylmuramate; GDP-6-deoxy-D-talose; L-Fucose 1-phosphate; GDP-6-deoxy-D-mannose; N-Glycoloyl-neuraminate; CDP-3,6-dideoxy-D-glucose; CDP-3,6-dideoxy-D-mannose; CMP-N-glycoloylneuraminate; UDP-alpha-D-galactofuranose; beta-L-Arabinose 1-phosphate; 1-Phospho-alpha-D-galacturonate; UDP-4-dehydro-6-deoxy-D-glucose; N-Acetyl-D-mannosamine 6-phosphate; CDP-4-dehydro-3,6-dideoxy-D-glucose; N-Acetyl-alpha-D-glucosamine 1-phosphate; UDP-N-acetyl-2-amino-2-deoxy-D-glucuronate; UDP-2-acetamido-4-dehydro-2,6-dideoxyglucose; UDP-2-acetamido-4-amino-2,4,6-trideoxy-alpha-D-glucose; UDP-N-acetyl-3-(1-carboxyvinyl)-D-glucosamine; D-Glucuronate 1-phosphate; D-Glucosaminide; alpha-D-Glucosamine 1-phosphate; UDP-N-acetyl-D-mannosaminouronate; N-Acetylneuraminate 9-phosphate; D-Galactosamine 6-phosphate; UDP-6-sulfoquinovose; UDP-N-acetyl-D-galactosaminuronic acid; GDP-L-gulose; UDP-L-Ara4N; UDP-L-Ara4FN; UDP-L-Ara4O; Undecaprenyl phosphate alpha-L-Ara4FN; Undecaprenyl phosphate alpha-L-Ara4N; alpha-D-Arabinopyranose 1-phosphate; N-Acetylmuramic acid 6-phosphate; GDP-D-arabinopyranose; CDP-4-dehydro-3,6-dideoxy-D-glucose epimer; CDP-ascarylose; UDP-4-keto-rhamnose; N-Acetyl-alpha-D-galactosamine 1-phosphate; UDP-L-arabinofuranose; UDP-2,3-diacetamido-2,3-dideoxy-alpha-D-glucuronate; UDP-2,3-diacetamido-2,3-dideoxy-alpha-D-mannuronate; 1,6-Anhydro-N-acetyl-beta-muramate; UDP-2-acetamido-2,6-dideoxy-beta-L-arabino-hexos-4-ulose; UDP-4-amino-4,6-dideoxy-N-acetyl-beta-L-altrosamine; UDP-2,4-bis(acetamido)-2,4,6-trideoxy-beta-L-altropyranose; 2,4-Bis(acetamido)-2,4,6-trideoxy-beta-L-altropyranose; Pseudaminic acid; CMP-pseudaminic acid; UDP-N,N'-diacetylbacillosamine; UDP-2-acetamido-3-amino-2,3-dideoxy-alpha-D-glucuronate; UDP-2-acetamido-2-deoxy-alpha-D-ribo-hex-3-uluronate; N,N'-Diacetyllegionaminate; CMP-N,N'-diacetyllegionaminate; 2,4-Diacetamido-2,4,6-trideoxy-D-mannopyranose; GDP-4-amino-4,6-dideoxy-alpha-D-mannose; GDP-4-acetamido-4,6-dideoxy-alpha-D-mannose; 3-Deoxy-D-glycero-D-galacto-non-2-ulopyranosonate; N-Acetylmuramic acid alpha-1-phosphate; 3-Deoxy-D-glycero-D-galacto-non-2-ulopyranosonate 9-phosphate; CMP-3-deoxy-D-glycero-D-galacto-non-2-ulopyranosonate; alpha-D-Galactosamine 1-phosphate

## Modules complete in this genome
- UDP-Glc biosynthesis, Glc => UDP-Glc (M00549)
- UDP-Gal biosynthesis, Gal => UDP-Gal (M00554)
- UDP-GlcNAc biosynthesis, eukaryotes, Fru-6P => UDP-GlcNAc (M00892)
- UDP-GlcNAc biosynthesis, GlcNAc => UDP-GlcNAc (M01003)
- GDP-Man biosynthesis, Man => GDP-Man (M01015)
- GDP-L-Fuc biosynthesis, L-Fuc => GDP-L-Fuc (M01001)
- GDP-Man biosynthesis, Fru-6P => GDP-Man (M01000)

## Related pathways
- Glycolysis / Gluconeogenesis; Pentose and glucuronate interconversions; Fructose and mannose metabolism; Galactose metabolism; Ascorbate and aldarate metabolism; Starch and sucrose metabolism; N-Glycan biosynthesis; Neomycin, kanamycin and gentamicin biosynthesis

## References
- Wyk P and Reeves P. Identification and sequence of the gene for abequose synthase, which confers antigenic specificity on group B salmonellae: homology with galactose epimerase. J Bacteriol 171:5687-93 (1989) PMID:2793832
- Thorson JS et al. Studies of the biosynthesis of 3,6-dideoxyhexoses: molecular cloning and characterization of the asc (ascarylose) region from Yersinia pseudotuberculosis serogroup VA. J Bacteriol 176:5483-93 (1994) PMID:8071227
- Kessler AC et al. Molecular analysis of the 3,6-dideoxyhexose pathway genes of Yersinia pseudotuberculosis serogroup IIA. J Bacteriol 175:1412-22 (1993) PMID:8444803
- Danese PN et al. Accumulation of the enterobacterial common antigen lipid II biosynthetic intermediate stimulates degP transcription in Escherichia coli. J Bacteriol 180:5875-84 (1998) PMID:9811644
- Skurnik M et al. Characterization of the O-antigen gene clusters of Yersinia pseudotuberculosis and the cryptic O-antigen gene cluster of Yersinia pestis shows that the plague bacillus is most closely related to and has evolved from Y. pseudotuberculosis serotype O:1b. Mol Microbiol 37:316-30 (2000) doi:10.1046/j.1365-2958.2000.01993.x
- Stover CK et al. Complete genome sequence of Pseudomonas aeruginosa PAO1, an opportunistic pathogen. Nature 406:959-64 (2000) doi:10.1038/35023079
- Ringenberg M et al. Redirection of sialic acid metabolism in genetically engineered Escherichia coli. Glycobiology 11:533-9 (2001) doi:10.1093/glycob/11.7.533
- McCoy AJ et al. In vitro and in vivo functional activity of Chlamydia MurA, a UDP-N-acetylglucosamine enolpyruvyl transferase involved in peptidoglycan synthesis and fosfomycin resistance. J Bacteriol 185:1218-28 (2003) doi:10.1128/JB.185.4.1218-1228.2003
- JACOBSON B and DAVIDSON EA. Biosynthesis of uronic acids by skin enzymes. I. Uridine diphosphate-D-glucuronic acid-5-epimerase. J Biol Chem 237:638-42 (1962)
- Seifert GJ. Nucleotide sugar interconversions and cell wall biosynthesis: how to bring the inside to the outside. Curr Opin Plant Biol 7:277-84 (2004) doi:10.1016/j.pbi.2004.03.004
- Uehara T and Park JT. The N-acetyl-D-glucosamine kinase of Escherichia coli and its role in murein recycling. J Bacteriol 186:7273-9 (2004) doi:10.1128/JB.186.21.7273-7279.2004
- Breazeale SD et al. A formyltransferase required for polymyxin resistance in Escherichia coli and the modification of lipid A with 4-Amino-4-deoxy-L-arabinose. Identification and function oF UDP-4-deoxy-4-formamido-L-arabinose. J Biol Chem 280:14154-67 (2005) doi:10.1074/jbc.M414265200
- Williams GJ et al. Structure and function of both domains of ArnA, a dual function decarboxylase and a formyltransferase, involved in 4-amino-4-deoxy-L-arabinose biosynthesis. J Biol Chem 280:23000-8 (2005) doi:10.1074/jbc.M501534200
- Maliekal P et al. Identification of the sequence encoding N-acetylneuraminate-9-phosphate phosphatase. Glycobiology 16:165-72 (2006) doi:10.1093/glycob/cwj050
- Campbell CT and Yarema KJ. Large-scale approaches for glycobiology. Genome Biol 6:236 (2005) doi:10.1186/gb-2005-6-11-236
- Uehara T et al. MurQ Etherase is required by Escherichia coli in order to metabolize anhydro-N-acetylmuramic acid obtained either from the environment or from its own cell wall. J Bacteriol 188:1660-2 (2006) doi:10.1128/JB.188.4.1660-1662.2006
- Lanot A et al. The glucosyltransferase UGT72E2 is responsible for monolignol 4-O-glucoside production in Arabidopsis thaliana. Plant J 48:286-95 (2006) doi:10.1111/j.1365-313X.2006.02872.x
- Muller R et al. Genome-wide analysis of the Arabidopsis leaf transcriptome reveals interaction of phosphate and sugar metabolism. Plant Physiol 143:156-71 (2007) doi:10.1104/pp.106.090167
- Oka T et al. Functional analysis of Arabidopsis thaliana RHM2/MUM4, a multidomain protein involved in UDP-D-glucose to UDP-L-rhamnose conversion. J Biol Chem 282:5389-403 (2007) doi:10.1074/jbc.M610196200
- Greenberg DE et al. Genome sequence analysis of the emerging human pathogenic acetic acid bacterium Granulibacter bethesdensis. J Bacteriol 189:8727-36 (2007) doi:10.1128/JB.00793-07
- Kotake T et al. A bifunctional enzyme with L-fucokinase and GDP-L-fucose pyrophosphorylase activities salvages free L-fucose in Arabidopsis. J Biol Chem 283:8125-35 (2008) doi:10.1074/jbc.M710078200
- Vorholter FJ et al. The genome of Xanthomonas campestris pv. campestris B100 and its use for the reconstruction of metabolic pathways involved in xanthan biosynthesis. J Biotechnol 134:33-45 (2008) doi:10.1016/j.jbiotec.2007.12.013
- Albermann C and Piepersberg W. Expression and identification of the RfbE protein from Vibrio cholerae O1 and its use for the enzymatic synthesis of GDP-D-perosamine. Glycobiology 11:655-61 (2001) doi:10.1093/glycob/11.8.655
